A KEGG organism pathway
Organism: Talaromyces marneffei (Eukaryotes > Fungi > Ascomycetes > Eurotiomycetes)
The steps and any description are KEGG's general ones. This genome's genes are matched to them by orthology.

Reactions
Roquefortine D <=> Roquefortine C (R12440, EC 1.-.-.-). Catalysed by gliotoxin/aspirochlorine/mycotoxins biosynthesis cytochrome P450 monooxygenase: EYB26_001586.
Histidyltryptophyldiketopiperazine <=> Dehydrohistidyltryptophyldiketopiperazine (R12438, EC 1.-.-.-). Catalysed by gliotoxin/aspirochlorine/mycotoxins biosynthesis cytochrome P450 monooxygenase: EYB26_001586.

Name of this pathway: Staurosporine biosynthesis - Talaromyces marneffei
KEGG pathway tmf00404
Class: Metabolism > Biosynthesis of other secondary metabolites
